Glycolysis in Hirondellea gigas

Class: Carbohydrate degradation. Proteins placed by automatic annotation (unreviewed entries).

Sub-pathway: D-glyceraldehyde 3-phosphate and glycerone phosphate from D-glucose
Step 1 of 4: hexokinase (EC 2.7.1.1); glucokinase (EC 2.7.1.2). Genes: A0A2P2I2H6
  D-glucose + ATP = D-glucose 6-phosphate + ADP + H(+) [RHEA:17825]
  a D-hexose + ATP = a D-hexose 6-phosphate + ADP + H(+) [RHEA:22740]
  D-fructose + ATP = D-fructose 6-phosphate + ADP + H(+) [RHEA:16125]
Step 2 of 4: glucose-6-phosphate isomerase (EC 5.3.1.9). Genes: pgi (A0A2P2HWP8)
  alpha-D-glucose 6-phosphate = beta-D-fructose 6-phosphate [RHEA:11816]
Step 3 of 4: diphosphate--fructose-6-phosphate 1-phosphotransferase (EC 2.7.1.90). Genes: A0A6A7FS30
  beta-D-fructose 6-phosphate + diphosphate = beta-D-fructose 1,6-bisphosphate + phosphate + H(+) [RHEA:13613]
Step 3 of 4: 6-phosphofructokinase (EC 2.7.1.11). Genes: A0A2P2HZJ7, A0A2P2ID38, A0A6A7FRY6, A0A6A7G7H5
  beta-D-fructose 6-phosphate + ATP = beta-D-fructose 1,6-bisphosphate + ADP + H(+) [RHEA:16109]
Step 4 of 4: fructose-bisphosphate aldolase (EC 4.1.2.13). Genes: A0A2P2HW22, A0A2P2I919, A0A2P2I9A3, A0A6A7FMY5, A0A6A7G1S7, A0A6A7G295, A0A6A7GAH2
  beta-D-fructose 1,6-bisphosphate = D-glyceraldehyde 3-phosphate + dihydroxyacetone phosphate [RHEA:14729]

Sub-pathway: D-glyceraldehyde 3-phosphate from glycerone phosphate
Step 1 of 1: triose-phosphate isomerase (EC 5.3.1.1). Genes: A0A2P2HW94, A0A2P2IB92, A0A6A7GE28
  D-glyceraldehyde 3-phosphate = dihydroxyacetone phosphate [RHEA:18585]

Sub-pathway: pyruvate from D-glyceraldehyde 3-phosphate
Step 1 of 5: glyceraldehyde-3-phosphate dehydrogenase (phosphorylating) (EC 1.2.1.12); glyceraldehyde-3-phosphate dehydrogenase (NAD(P)(+)) (phosphorylating) (EC 1.2.1.59). Genes: A0A2P2HVQ8, A0A2P2I9P1, A0A6A7G1T6, A0A6A7G9B3, A0A6A7GA77
  D-glyceraldehyde 3-phosphate + phosphate + NAD(+) = (2R)-3-phospho-glyceroyl phosphate + NADH + H(+) [RHEA:10300]
Step 2 of 5: phosphoglycerate kinase (EC 2.7.2.3). Genes: A0A2P2HZI5, A0A2P2IGB1, A0A2P2IGK6, A0A6A7GA14, A0A6A7GBP7
  (2R)-3-phosphoglycerate + ATP = (2R)-3-phospho-glyceroyl phosphate + ADP [RHEA:14801]
Step 5 of 5: pyruvate kinase (EC 2.7.1.40). Genes: A0A2P2IBH7, A0A2P2ID50, A0A6A7FNA5, A0A6A7FXI7, A0A6A7G4J9
  pyruvate + ATP = phosphoenolpyruvate + ADP + H(+) [RHEA:18157]

Not placed at a step:
Other members. Genes: A0A2P2HVT7, A0A2P2IBM8, A0A2P2ICG1, A0A2P2IEW8, A0A2R5L0F2, A0A2R5L1U4, A0A6A7G6R7, A0A6A7G7M7, A0A6A7GA44, A0A6A7GA48
